# Cell cycle organisation > mitosis and meiosis > meiotic recombination > meiotic crossover > class I interference-sensitive crossover pathway

Organism: Chara braunii
Source: MapMan bin assignment (PLAZA 5.0)

Cell cycle organisation > mitosis and meiosis > meiotic recombination > meiotic crossover > class I interference-sensitive crossover pathway > MSH4-MSH5 Holliday junction stabilizing heterodimer (2):
CBR_g24261, CBR_g547

Cell cycle organisation > mitosis and meiosis > meiotic recombination > meiotic crossover > class I interference-sensitive crossover pathway > transverse filament protein of synaptonemal complex (ZYP1/ZIP1) (1):
CBR_g45286

Cell cycle organisation > mitosis and meiosis > meiotic recombination > meiotic crossover > class I interference-sensitive crossover pathway > pachytene checkpoint protein (PCH2/CRC1) (1):
CBR_g39421

Identifier: 13.3.5.5.1
Parent bin: Cell cycle organisation > mitosis and meiosis > meiotic recombination > meiotic crossover
Child terms with annotated genes: Cell cycle organisation > mitosis and meiosis > meiotic recombination > meiotic crossover > class I interference-sensitive crossover pathway > MSH4-MSH5 Holliday junction stabilizing heterodimer (2); Cell cycle organisation > mitosis and meiosis > meiotic recombination > meiotic crossover > class I interference-sensitive crossover pathway > transverse filament protein of synaptonemal complex (ZYP1/ZIP1) (1); Cell cycle organisation > mitosis and meiosis > meiotic recombination > meiotic crossover > class I interference-sensitive crossover pathway > pachytene checkpoint protein (PCH2/CRC1) (1)
